Protein homeostasis > ubiquitin-proteasome system > N-degron pathways > Pro/N-degron pathway > GID ubiquitination complex > component RanBPM/GID1
Zoysia japonica ssp. nagirizaki, MapMan bin assignment (PLAZA 5.0)

Identifier: 19.2.1.3.1.1
Parent bin: Protein homeostasis > ubiquitin-proteasome system > N-degron pathways > Pro/N-degron pathway > GID ubiquitination complex

Genes assigned to this bin (2):
- Zjn_sc00020.1.g00960.1.sm.mkhc
- Zjn_sc00017.1.g03100.1.sm.mkhc
